Exopolysaccharide biosynthesis - Marinagarivorans cellulosilyticus
KEGG pathway marq00543
Organism: Marinagarivorans cellulosilyticus (Prokaryotes > Bacteria > other Gammaproteobacteria > Marinagarivorans)
The steps and any description are KEGG's general ones. This genome's genes are matched to them by orthology.
Only part of this genome's gene assignments is listed here.
Class: Metabolism > Glycan biosynthesis and metabolism

Genes:
MARGE09_P3105: serine O-acetyltransferase [K00640; EC 2.3.1.30]
MARGE09_P3947: serine O-acetyltransferase [K00640; EC 2.3.1.30]
MARGE09_P2522: UDP-GlcNAc:undecaprenyl-phosphate/decaprenyl-phosphate GlcNAc-1-phosphate transferase [K02851; EC 2.7.8.33, 2.7.8.35]
